Organism: Homo sapiens
Evidence: text mining, prediction, high-throughput screens or automatic expansion of pathway diagrams; not curated as such by hand

Text-mined or predicted regulation:
1. Transcription factors without a cited paper, each regulates transcription of [this gene product]: CEBPA, CTCF, E2F1, E2F4, FOS, SOX2, SPI1, STAT1 [PAZAR, DoRothEA confidence D]; ETS1 [JASPAR, PAZAR, DoRothEA confidence C]

Target: ABCB7
Identifier: O75027
Protein name: Iron-sulfur clusters transporter ABCB7, mitochondrial